Threonine biosynthesis in Pseudolysobacter antarcticus AQ6-296

Genome GCF_004168365.1 (Gammaproteobacteria); 3 of 3 orthologous groups present.

- ThrB, Homoserine kinase (COG0083; EC 2.7.1.39): ELE36_RS13335 (WP_242512270.1, 307 aa)
  L-homoserine + ATP = O-phospho-L-homoserine + ADP + H(+)
- SrkA, Homoserine kinase (COG2334; EC 2.7.1.39): ELE36_RS01075 (WP_129831340.1, 316 aa)
  L-homoserine + ATP = O-phospho-L-homoserine + ADP + H(+)
- ThrC, Threonine synthase (COG0498; EC 4.2.3.1): ELE36_RS10970 (WP_129833247.1, 416 aa), ELE36_RS13340 (WP_207215778.1, 448 aa)
  O-phospho-L-homoserine + H2O = L-threonine + phosphate
